A KEGG organism pathway
Organism: Leisingera methylohalidivorans (Prokaryotes > Bacteria > Alphaproteobacteria > Leisingera)
Projected from a reference pathway through KEGG orthologs, so not all of it need apply to this organism.
Only part of this genome's gene assignments is listed here.

## Reactions
Chloroacetaldehyde => Chloroacetic acid. Chloroacetaldehyde + NAD+ + H2O <=> Chloroacetic acid + NADH + H+ (R05286, EC 1.2.1.3). Catalysed by aldehyde dehydrogenase (NAD+): METH_00090, METH_00140, METH_03860, METH_19010, METH_21530, METH_21615.
Chloroacetic acid => Glycolate. Chloroacetic acid + H2O <=> Glycolate + Hydrochloric acid (R05287, EC 3.8.1.2). Catalysed by 2-haloacid dehalogenase: METH_02160, METH_18690.
trans-3-Chloro-2-propene-1-ol => trans-3-Chloroallyl aldehyde. trans-3-Chloro-2-propene-1-ol + NAD+ <=> trans-3-Chloroallyl aldehyde + NADH + H+ (R05233, EC 1.1.1.1). Catalysed by S-(hydroxymethyl)glutathione dehydrogenase / alcohol dehydrogenase: METH_02120, METH_14485.
trans-3-Chloroallyl aldehyde => trans-3-Chloroacrylic acid. trans-3-Chloroallyl aldehyde + H2O <=> trans-3-Chloroacrylic acid + 2 H+ (R05237, EC 1.2.1.3). Catalysed by aldehyde dehydrogenase (NAD+): METH_00090, METH_00140, METH_03860, METH_19010, METH_21530, METH_21615.
cis-3-Chloro-2-propene-1-ol => cis-3-Chloroallyl aldehyde. cis-3-Chloro-2-propene-1-ol + NAD+ <=> cis-3-Chloroallyl aldehyde + NADH + H+ (R05234, EC 1.1.1.1). Catalysed by S-(hydroxymethyl)glutathione dehydrogenase / alcohol dehydrogenase: METH_02120, METH_14485.
cis-3-Chloroallyl aldehyde => cis-3-Chloroacrylic acid. cis-3-Chloroallyl aldehyde + H2O <=> cis-3-Chloroacrylic acid + 2 H+ (R05238, EC 1.2.1.3). Catalysed by aldehyde dehydrogenase (NAD+): METH_00090, METH_00140, METH_03860, METH_19010, METH_21530, METH_21615.

This pathway is Chloroalkane and chloroalkene degradation - Leisingera methylohalidivorans.
KEGG pathway lmd00625
Class: Metabolism > Xenobiotics biodegradation and metabolism
